Protein modification > phosphorylation > protein serine/threonine phosphatase superfamily > PPM/PP2C Mn/Mg-dependent phosphatase families > clade I phosphatase
Ceratophyllum demersum, MapMan bin assignment (PLAZA 5.0)

Identifier: 18.4.25.2.9
Parent bin: Protein modification > phosphorylation > protein serine/threonine phosphatase superfamily > PPM/PP2C Mn/Mg-dependent phosphatase families

Genes assigned to this bin (2):
- CDE06G1883
- CDE02G0157
